Organism: Thiothrix caldifontis. Proteins placed by automatic annotation (unreviewed entries).

Member: dTDP-4-dehydrorhamnose 3,5-epimerase (EC 5.1.3.13). Genes: SAMN05660964_01894 (A0A1H4C7A5)
  dTDP-4-dehydro-6-deoxy-alpha-D-glucose = dTDP-4-dehydro-beta-L-rhamnose [RHEA:16969]
Member: dTDP-4-dehydrorhamnose reductase (EC 1.1.1.133). Genes: SAMN05660964_01895 (A0A1H4C7J0)
  dTDP-beta-L-rhamnose + NADP(+) = dTDP-4-dehydro-beta-L-rhamnose + NADPH + H(+) [RHEA:21796]

Pathway: dTDP-L-rhamnose biosynthesis (carbohydrate biosynthesis) in Thiothrix caldifontis.
